Minicystis-rosea (paromita98/RECONSTRUCTION-OF-GENOME-SCALE-METABOLIC-MODEL): ascorbate glutathione cycle
Organism: Minicystis rosea
3 reactions.

- 2 H+ + 2 Ascorbate radical -> L-Ascorbate + Dehydroascorbate in the cytosol. rxn02280 (EC 1.11.1.11), no gene assigned.
- H2O2 + L-Ascorbate -> 2 H2O + Dehydroascorbate in the cytosol. L-Ascorbate:hydrogen-peroxide oxidoreductase (EC 1.11.1.11), no gene assigned.
- Oxidized glutathione + L-Ascorbate -> 2 GSH + Dehydroascorbate in the cytosol. Glutathione:dehydroascorbate oxidoreductase (EC 1.8.5.1), no gene assigned.